Pyridoxal 5'-phosphate salvage in Parambassis ranga

Class: Cofactor metabolism. Proteins placed by automatic annotation (unreviewed entries).

Sub-pathway: pyridoxal 5'-phosphate from pyridoxal
Step 1 of 1: pyridoxal kinase (EC 2.7.1.35). Genes: LOC114426202 (A0A6P7HL09), LOC114447709 (A0A6P7JWN2)
  pyridoxal + ATP = pyridoxal 5'-phosphate + ADP + H(+) [RHEA:10224]
  pyridoxine + ATP = pyridoxine 5'-phosphate + ADP + H(+) [RHEA:25108]
  pyridoxamine + ATP = pyridoxamine 5'-phosphate + ADP + H(+) [RHEA:25104]

Not placed at a step:
Other members. Genes: pnpo (A0A6P7KI29)
